Organism: Leekyejoonella antrihumi. Proteins placed by automatic annotation (unreviewed entries).

Sub-pathway: AMP from ADP
Step 1 of 1: adenylate kinase (EC 2.7.4.3). Genes: adk (FGL98_06450, A0A563E6C0)
  AMP + ATP = 2 ADP [RHEA:12973]

Sub-pathway: AMP from adenine
Step 1 of 1: adenine phosphoribosyltransferase (EC 2.4.2.7). Genes: apt (FGL98_09465, A0A563E347)
  AMP + diphosphate = 5-phospho-alpha-D-ribose 1-diphosphate + adenine [RHEA:16609]

Pathway: AMP biosynthesis via salvage pathway (purine metabolism) in Leekyejoonella antrihumi.
